EMBL GEMs Thiolapillus brandeum Hiromi 1: Histidine metabolism
Organism: Thiolapillus brandeum Hiromi 1
9 reactions and 11 genes.
The model file names no subsystems; reactions are grouped by the subsystem or pathway that their identifiers have in BiGG, VMH, KEGG or MetaCyc, so a group may be only a fragment of its pathway.

1. Histidinol-phosphatase (HISTP), EC 3.1.3.15
   H2O + L-Histidinol phosphate -> L-Histidinol + Phosphate  (cytosol)
   Genes: WP_041064035.1

2. Histidinol dehydrogenase (HISTD), EC 1.1.1.23
   H2O + L-Histidinol + 2 NAD+ -> 3 H+ + L-Histidine + 2 NADH  (cytosol)
   Genes: WP_041065029.1

3. Phosphoribosylpyrophosphate synthetase (PRPPS), EC 2.7.6.1
   ATP + Alpha-D-Ribose 5-phosphate <-> AMP + H+ + 5-Phospho-alpha-D-ribose 1-diphosphate  (cytosol)
   Genes: WP_041064659.1 or WP_041066885.1

4. ATP phosphoribosyltransferase (ATPPRT), EC 2.4.2.17
   ATP + 5-Phospho-alpha-D-ribose 1-diphosphate -> Diphosphate + 1-(5-Phosphoribosyl)-ATP  (cytosol)
   Genes: WP_041065026.1

5. Phosphoribosyl-ATP pyrophosphatase (PRATPP), EC 3.6.1.31
   H2O + 1-(5-Phosphoribosyl)-ATP -> H+ + Diphosphate + 1-(5-Phosphoribosyl)-AMP  (cytosol)
   Genes: WP_041065567.1

6. Phosphoribosyl-AMP cyclohydrolase (PRAMPC), EC 3.5.4.19
   H2O + 1-(5-Phosphoribosyl)-AMP -> 1-(5-Phosphoribosyl)-5-[(5-phosphoribosylamino)methylideneamino]imidazole-4-carboxamide  (cytosol)
   Genes: WP_052470155.1

7. 1-(5-phosphoribosyl)-5-[(5-phosphoribosylamino)methylideneamino)imidazole-4-carboxamide isomerase (PRMICI), EC 5.3.1.16
   1-(5-Phosphoribosyl)-5-[(5-phosphoribosylamino)methylideneamino]imidazole-4-carboxamide <-> 5-[(5-phospho-1-deoxyribulos-1-ylamino)methylideneamino]-1-(5-phosphoribosyl)imidazole-4-carboxamide  (cytosol)
   Genes: WP_041065561.1

8. Imidazole-glycerol-3-phosphate synthase (IG3PS), EC 4.1.3.-
   L-Glutamine + 5-[(5-phospho-1-deoxyribulos-1-ylamino)methylideneamino]-1-(5-phosphoribosyl)imidazole-4-carboxamide -> 5-Amino-1-(5-Phospho-D-ribosyl)imidazole-4-carboxamide + D-erythro-1-(Imidazol-4-yl)glycerol 3-phosphate + L-Glutamate + H+  (cytosol)
   Genes: WP_041065559.1 and WP_041065564.1

9. Imidazoleglycerol-phosphate dehydratase (IGPDH), EC 4.2.1.19
   D-erythro-1-(Imidazol-4-yl)glycerol 3-phosphate -> H2O + 3-(Imidazol-4-yl)-2-oxopropyl phosphate  (cytosol)
   Genes: WP_041065557.1

Genes: WP_041065026.1, WP_041065029.1, WP_041064035.1, WP_041065559.1, WP_041065564.1, WP_041065557.1, WP_052470155.1, WP_041065567.1, WP_041065561.1, WP_041064659.1, WP_041066885.1